minor CHO metabolism > trehalose > TPP
Chlamydomonas reinhardtii, MapMan bin assignment (MapMan 3, JGI v5.5)

Identifier: 3.2.2
Parent bin: minor CHO metabolism > trehalose

Genes assigned to this bin (1):
- CHLRE_12g497750v5 (uncharacterized protein)
